Lysine biosynthesis - Ricinus communis (castor bean)
KEGG pathway rcu00300
Organism: Ricinus communis (castor bean) (Eukaryotes > Plants > Eudicots > Spurge family)
Projected from a reference pathway through KEGG orthologs, so not all of it need apply to this organism.
Class: Metabolism > Amino acid metabolism

[Lysine biosynthesis, DAP aminotransferase pathway, aspartate => lysine (module M00527, complete in this genome)]
1) L-Aspartate => 4-Phospho-L-aspartate. ATP + L-Aspartate <=> ADP + 4-Phospho-L-aspartate (R00480, EC 2.7.2.4). Catalysed by aspartate kinase: 8273113; bifunctional aspartokinase / homoserine dehydrogenase 1: 8277163.
2) 4-Phospho-L-aspartate => L-Aspartate 4-semialdehyde. L-Aspartate 4-semialdehyde + Orthophosphate + NADP+ <=> 4-Phospho-L-aspartate + NADPH + H+ (R02291, EC 1.2.1.11). Catalysed by aspartate-semialdehyde dehydrogenase: 8270673.
3) L-Aspartate 4-semialdehyde => (2S,4S)-4-Hydroxy-2,3,4,5-tetrahydrodipicolinate. L-Aspartate 4-semialdehyde + Pyruvate <=> (2S,4S)-4-Hydroxy-2,3,4,5-tetrahydrodipicolinate + H2O (R10147, EC 4.3.3.7). Catalysed by 4-hydroxy-tetrahydrodipicolinate synthase: 8268768.
4) (2S,4S)-4-Hydroxy-2,3,4,5-tetrahydrodipicolinate => 2,3,4,5-Tetrahydrodipicolinate. 2,3,4,5-Tetrahydrodipicolinate + NAD+ + H2O <=> (2S,4S)-4-Hydroxy-2,3,4,5-tetrahydrodipicolinate + NADH + H+ (R04198, EC 1.17.1.8). Catalysed by 4-hydroxy-tetrahydrodipicolinate reductase: 8261695. Alternatively: 2,3,4,5-Tetrahydrodipicolinate + NADP+ + H2O <=> (2S,4S)-4-Hydroxy-2,3,4,5-tetrahydrodipicolinate + NADPH + H+ (R04199, EC 1.17.1.8). Catalysed by 4-hydroxy-tetrahydrodipicolinate reductase: 8261695.
5) 2,3,4,5-Tetrahydrodipicolinate <=> LL-2,6-Diaminoheptanedioate. LL-2,6-Diaminoheptanedioate + 2-Oxoglutarate <=> 2,3,4,5-Tetrahydrodipicolinate + L-Glutamate + H2O (R07613, EC 2.6.1.83). Catalysed by LL-diaminopimelate aminotransferase: 8263010, 8261779, 8268863, 8263376.
6) LL-2,6-Diaminoheptanedioate <=> meso-2,6-Diaminoheptanedioate (R02735, EC 5.1.1.7). Catalysed by diaminopimelate epimerase: 8276609.
7) meso-2,6-Diaminoheptanedioate => L-Lysine. meso-2,6-Diaminoheptanedioate <=> L-Lysine + CO2 (R00451, EC 4.1.1.20). Catalysed by diaminopimelate decarboxylase: 8285351.

[Further reactions]
  L-Homoserine <=> L-Aspartate 4-semialdehyde. L-Homoserine + NAD+ <=> L-Aspartate 4-semialdehyde + NADH + H+ (R01773, EC 1.1.1.3). Catalysed by bifunctional aspartokinase / homoserine dehydrogenase 1: 8277163.
  L-Homoserine <=> L-Aspartate 4-semialdehyde. L-Homoserine + NADP+ <=> L-Aspartate 4-semialdehyde + NADPH + H+ (R01775, EC 1.1.1.3). Catalysed by bifunctional aspartokinase / homoserine dehydrogenase 1: 8277163.

[Compounds on the reference map, across all species]
Acetyl-CoA; 2-Oxoglutarate; L-Lysine; L-Aspartate; L-Homoserine; 2-Oxoadipate; L-Aspartate 4-semialdehyde; N6-(L-1,3-Dicarboxypropyl)-L-lysine; LL-2,6-Diaminoheptanedioate; meso-2,6-Diaminoheptanedioate; L-2-Aminoadipate; (R)-2-Hydroxybutane-1,2,4-tricarboxylate; 4-Phospho-L-aspartate; L-2-Amino-6-oxoheptanedioate; 2,3,4,5-Tetrahydrodipicolinate; (Z)-But-1-ene-1,2,4-tricarboxylate; L-2-Aminoadipate 6-semialdehyde; N6-Acetyl-LL-2,6-diaminoheptanedioate; N-Succinyl-LL-2,6-diaminoheptanedioate; N-Succinyl-2-L-amino-6-oxoheptanedioate; UDP-N-acetylmuramoyl-L-alanyl-gamma-D-glutamyl-meso-2,6-diaminopimelate; UDP-N-acetylmuramoyl-L-alanyl-D-glutamyl-6-carboxy-L-lysyl-D-alanyl-D-alanine; alpha-Aminoadipoyl-S-acyl enzyme; N-Acetyl-L-2-amino-6-oxopimelate; L-2-Aminoadipate adenylate; Homoisocitrate; L-Pyrrolysine; LysW-gamma-L-alpha-aminoadipate; LysW-gamma-L-alpha-aminoadipyl 6-phosphate; LysW-gamma-L-alpha-aminoadipate 6-semialdehyde; LysW-gamma-L-lysine; (2S,4S)-4-Hydroxy-2,3,4,5-tetrahydrodipicolinate; (2R,3R)-3-Methylornithine; (2R,3R)-3-Methylornithinyl-N6-lysine; (2R,3R)-3-Methylglutamyl-5-semialdehyde-N6-lysine

[Modules complete in this genome]
  Lysine biosynthesis, DAP aminotransferase pathway, aspartate => lysine (M00527)

[Related pathways]
  Glycolysis / Gluconeogenesis; Citrate cycle (TCA cycle); Alanine, aspartate and glutamate metabolism; Glycine, serine and threonine metabolism; Lysine degradation; Pyruvate metabolism; Tropane, piperidine and pyridine alkaloid biosynthesis
